A KEGG organism pathway
Organism: Citrus sinensis (Valencia orange) (Eukaryotes > Plants > Eudicots > Rue family)
The steps and any description are KEGG's general ones. This genome's genes are matched to them by orthology.

## Reaction sequence 1
Step 1: L-Aspartate => 4-Phospho-L-aspartate. ATP + L-Aspartate <=> ADP + 4-Phospho-L-aspartate (R00480, EC 2.7.2.4). Catalysed by aspartate kinase: 102620870; bifunctional aspartokinase / homoserine dehydrogenase 1: 102628536.
Step 2: 4-Phospho-L-aspartate => L-Aspartate 4-semialdehyde. L-Aspartate 4-semialdehyde + Orthophosphate + NADP+ <=> 4-Phospho-L-aspartate + NADPH + H+ (R02291, EC 1.2.1.11). Catalysed by aspartate-semialdehyde dehydrogenase: 102608194.
Step 3: L-Aspartate 4-semialdehyde <=> L-Homoserine. L-Homoserine + NAD+ <=> L-Aspartate 4-semialdehyde + NADH + H+ (R01773, EC 1.1.1.3). Catalysed by bifunctional aspartokinase / homoserine dehydrogenase 1: 102628536. Alternatively: L-Homoserine + NADP+ <=> L-Aspartate 4-semialdehyde + NADPH + H+ (R01775, EC 1.1.1.3). Catalysed by bifunctional aspartokinase / homoserine dehydrogenase 1: 102628536.
Step 4: L-Homoserine => O-Phospho-L-homoserine. ATP + L-Homoserine <=> ADP + O-Phospho-L-homoserine (R01771, EC 2.7.1.39). Catalysed by homoserine kinase: 102624909.
Step 5: O-Phospho-L-homoserine => L-Threonine. O-Phospho-L-homoserine + H2O <=> L-Threonine + Orthophosphate (R01466, EC 4.2.3.1). Catalysed by threonine synthase: 102614479, 102628627.

## Reaction sequence 2
Step 1: 3-Phospho-D-glycerate <=> 3-Phosphonooxypyruvate. 3-Phospho-D-glycerate + NAD+ <=> 3-Phosphonooxypyruvate + NADH + H+ (R01513, EC 1.1.1.95). Catalysed by D-3-phosphoglycerate dehydrogenase / 2-oxoglutarate reductase: 102609596, 102621273, 102626787.
Step 2: 3-Phosphonooxypyruvate <=> O-Phospho-L-serine. O-Phospho-L-serine + 2-Oxoglutarate <=> 3-Phosphonooxypyruvate + L-Glutamate (R04173, EC 2.6.1.52). Catalysed by phosphoserine aminotransferase: 102627208.
Step 3: O-Phospho-L-serine => L-Serine. O-Phospho-L-serine + H2O <=> L-Serine + Orthophosphate (R00582, EC 3.1.3.3). Catalysed by phosphoserine phosphatase: 102624884.

## Reaction sequence 3
Step 1: Choline => Betaine aldehyde. Choline + Oxygen + 2 Reduced ferredoxin + 2 H+ <=> Betaine aldehyde + 2 H2O + 2 Oxidized ferredoxin (R07409, EC 1.14.15.7). Catalysed by choline monooxygenase: 102612047.
Step 2: Betaine aldehyde => Betaine. Betaine aldehyde + NAD+ + H2O <=> Betaine + NADH + 2 H+ (R02565, EC 1.2.1.8). Catalysed by betaine-aldehyde dehydrogenase: 102615494; aldehyde dehydrogenase family 7 member A1: 102620491. Alternatively: Betaine aldehyde + NADP+ + H2O <=> Betaine + NADPH + 2 H+ (R02566, EC 1.2.1.8). Catalysed by betaine-aldehyde dehydrogenase: 102615494; aldehyde dehydrogenase family 7 member A1: 102620491.

## Reaction sequence 4
Step 1: Glycine + Lipoylprotein <=> [Protein]-S8-aminomethyldihydrolipoyllysine + CO2 (R03425, EC 1.4.4.2). Catalysed by glycine cleavage system P protein (glycine dehydrogenase): 102627653.
Step 2: [Protein]-S8-aminomethyldihydrolipoyllysine + Tetrahydrofolate <=> Dihydrolipoylprotein + 5,10-Methylenetetrahydrofolate + Ammonia (R04125, EC 2.1.2.10). Catalysed by glycine cleavage system T protein (aminomethyltransferase): 102624724.
Step 3: Dihydrolipoylprotein => Lipoylprotein. Dihydrolipoylprotein + NAD+ <=> Lipoylprotein + NADH + H+ (R03815, EC 1.8.1.4). Catalysed by dihydrolipoyl dehydrogenase: 102624649, 102627107.
Step 4: From the substrate of step 2: Glycine + Tetrahydrofolate => Ammonia + 5,10-Methylenetetrahydrofolate. Glycine + Tetrahydrofolate + NAD+ <=> 5,10-Methylenetetrahydrofolate + Ammonia + CO2 + NADH + H+ (R01221, EC 1.4.1.27). Catalysed by glycine cleavage system P protein (glycine dehydrogenase): 102627653; dihydrolipoyl dehydrogenase: 102624649, 102627107; glycine cleavage system T protein (aminomethyltransferase): 102624724; glycine cleavage system H protein: 102611254, 102614363.

## Reaction sequence 5 (genes listed for only part of it)
Step 1: Betaine => N,N-Dimethylglycine. Reaction R13016. No gene is listed for this step.
Step 2: N,N-Dimethylglycine => Sarcosine. Reaction R01564 or R01565 or R13028. No gene is listed for this step.
Step 3: Sarcosine => Glycine. Sarcosine + H2O + Oxygen <=> Glycine + Formaldehyde + Hydrogen peroxide (R00610, EC 1.5.3.1). Catalysed by sarcosine oxidase / L-pipecolate oxidase: 102622287, 102628656.
Step 4: Glycine <=> L-Serine. 5,10-Methylenetetrahydrofolate + Glycine + H2O <=> Tetrahydrofolate + L-Serine (R00945, EC 2.1.2.1). Catalysed by glycine hydroxymethyltransferase: 102610283, 102617050, 102622701, 102629156, 102630127.
Step 5: L-Serine => Pyruvate. L-Serine <=> Pyruvate + Ammonia (R00220, EC 4.3.1.19). Catalysed by threonine dehydratase: 102621403.

## Further reactions
  L-Threonine <=> Glycine. L-Threonine <=> Glycine + Acetaldehyde (R00751, EC 4.1.2.48). Catalysed by threonine aldolase: 102610938.
  Aminoacetone => Methylglyoxal. Aminoacetone + H2O + Oxygen <=> Methylglyoxal + Ammonia + Hydrogen peroxide (R02529, EC 1.4.3.21). Catalysed by primary-amine oxidase: 102610710, 102611727, 102618241, 102623979, 102624545, 102625302, 102628236.
  Glycine <=> Glyoxylate. Glycine + 2-Oxoglutarate <=> Glyoxylate + L-Glutamate (R00372, EC 2.6.1.4, 2.6.1.44). Catalysed by alanine-glyoxylate transaminase / (R)-3-amino-2-methylpropionate-pyruvate transaminase: 102615236, 102618447; alanine-glyoxylate transaminase / serine-glyoxylate transaminase / serine-pyruvate transaminase: 102610141; glutamate--glyoxylate aminotransferase: 102611899.
  Glycine <=> L-Allothreonine. L-Allothreonine <=> Glycine + Acetaldehyde (R06171, EC 4.1.2.48). Catalysed by threonine aldolase: 102610938.
  L-Threonine => 2-Oxobutanoate. L-Threonine <=> 2-Oxobutanoate + Ammonia (R00996, EC 4.3.1.19). Catalysed by threonine dehydratase: 102621403.
  L-Serine <=> Hydroxypyruvate. L-Serine + Pyruvate <=> Hydroxypyruvate + L-Alanine (R00585, EC 2.6.1.51). Catalysed by alanine-glyoxylate transaminase / serine-glyoxylate transaminase / serine-pyruvate transaminase: 102610141.
  L-Serine <=> Glycine. L-Serine + Glyoxylate <=> Hydroxypyruvate + Glycine (R00588, EC 2.6.1.45). Catalysed by alanine-glyoxylate transaminase / serine-glyoxylate transaminase / serine-pyruvate transaminase: 102610141.
  L-Serine <=> D-Serine (R00589, EC 5.1.1.18). Catalysed by serine racemase: 102614630.
  L-Serine => L-Tryptophan. L-Serine + Indoleglycerol phosphate <=> L-Tryptophan + D-Glyceraldehyde 3-phosphate + H2O (R02722, EC 4.2.1.20). Catalysed by tryptophan synthase alpha chain: 102608720, 102608777; tryptophan synthase beta chain: 102613151, 102630901; tryptophan synthase beta chain: 102629591.
  D-Glycerate <=> Hydroxypyruvate. D-Glycerate + NAD+ <=> Hydroxypyruvate + NADH + H+ (R01388, EC 1.1.1.29, 1.1.1.81). Catalysed by glycerate dehydrogenase: 102625481; glyoxylate/hydroxypyruvate reductase: 102612231, 102612532, 102615944, 102622124, 102624222.
  D-Glycerate <=> Hydroxypyruvate. D-Glycerate + NADP+ <=> Hydroxypyruvate + NADPH + H+ (R01392, EC 1.1.1.79, 1.1.1.81). Catalysed by glyoxylate/hydroxypyruvate reductase: 102612231, 102612532, 102615944, 102622124, 102624222.
  D-Glycerate => 3-Phospho-D-glycerate. ATP + D-Glycerate <=> ADP + 3-Phospho-D-glycerate (R01514, EC 2.7.1.31). Catalysed by D-glycerate 3-kinase: 102631190.
  2-Phospho-D-glycerate <=> 3-Phospho-D-glycerate (R01518, EC 5.4.2.11, 5.4.2.12). Catalysed by 2,3-bisphosphoglycerate-dependent phosphoglycerate mutase: 102612693, 102616660; 2,3-bisphosphoglycerate-independent phosphoglycerate mutase: 102622582; 2,3-bisphosphoglycerate-dependent phosphoglycerate mutase: 102607389.

## Compounds on the reference map, across all species
CO2; Ammonia; Pyruvate; Glycine; Glyoxylate; L-Aspartate; L-Serine; L-Tryptophan; L-Cysteine; Tetrahydrofolate; 2-Oxobutanoate; Choline; 5,10-Methylenetetrahydrofolate; Hydroxypyruvate; L-Threonine; 3-Phospho-D-glycerate; Sarcosine; D-Glycerate; L-Homoserine; Creatine; 5-Aminolevulinate; L-Aspartate 4-semialdehyde; Methylglyoxal; Betaine aldehyde; Guanidinoacetate; 2-Phospho-D-glycerate; Betaine; D-Serine; 1,3-Diaminopropane; O-Phospho-L-serine; N,N-Dimethylglycine; O-Phospho-L-homoserine; [Protein]-S8-aminomethyldihydrolipoyllysine; Aminoacetone; Lipoylprotein; L-Cystathionine; Phosphatidylserine; Dihydrolipoylprotein; 4-Phospho-L-aspartate; (R)-1-Aminopropan-2-ol; 3-Phosphonooxypyruvate; L-2,4-Diaminobutanoate; L-2-Amino-3-oxobutanoic acid; L-Allothreonine; Ectoine; N(gamma)-Acetyldiaminobutyrate; 5-Hydroxyectoine; N(alpha)-Acetyl-L-2,4-diaminobutyrate; (2S,3S)-2-Acetamido-3-hydroxy-4-aminobutyrate; 4-Amino-L-allothreonine

Name of this pathway: Glycine, serine and threonine metabolism - Citrus sinensis (Valencia orange)
KEGG pathway cit00260
Class: Metabolism > Amino acid metabolism

Serine is derived from 3-phospho-D-glycerate, an intermediate of glycolysis, and glycine is derived from serine. Threonine is an essential amino acid, which animals cannot synthesize. In bacteria and plants, threonine is derived from aspartate.

## Modules complete in this genome
  Serine biosynthesis, glycerate-3P => serine (M00020)
  Threonine biosynthesis, aspartate => homoserine => threonine (M00018)
  Betaine biosynthesis, choline => betaine (M00555)
  Glycine cleavage system (M00621)

## Related pathways
  Glycolysis / Gluconeogenesis; Citrate cycle (TCA cycle); Purine metabolism; Alanine, aspartate and glutamate metabolism; Cysteine and methionine metabolism; Valine, leucine and isoleucine biosynthesis; Lysine biosynthesis; Arginine and proline metabolism; Cyanoamino acid metabolism; D-Amino acid metabolism; Glycerophospholipid metabolism; Sphingolipid metabolism; Pyruvate metabolism; Glyoxylate and dicarboxylate metabolism; Propanoate metabolism; Porphyrin metabolism; Sulfur metabolism
